A KEGG organism pathway
Organism: Acinetobacter calcoaceticus (Prokaryotes > Bacteria > other Gammaproteobacteria > Acinetobacter)
Genes are placed on KEGG's reference pathway by orthology. The organism may not use every step.

## Reaction sequence 1
1) L-Glutamate => gamma-L-Glutamyl-L-cysteine. ATP + L-Glutamate + L-Cysteine <=> ADP + Orthophosphate + gamma-L-Glutamyl-L-cysteine (R00894, EC 6.3.2.2). Catalysed by glutamate---cysteine ligase: BUM88_19015.
2) gamma-L-Glutamyl-L-cysteine => Glutathione. ATP + gamma-L-Glutamyl-L-cysteine + Glycine <=> ADP + Orthophosphate + Glutathione (R00497, EC 6.3.2.3). Catalysed by glutathione synthase: BUM88_18865.

## Further reactions
  5-Oxoproline => L-Glutamate. ATP + 5-Oxoproline + 2 H2O <=> ADP + Orthophosphate + L-Glutamate (R00251, EC 3.5.2.9). Catalysed by 5-oxoprolinase (ATP-hydrolysing) subunit A: BUM88_06515.
  Glutathione => Glutathione disulfide. Hydrogen peroxide + 2 Glutathione <=> Glutathione disulfide + 2 H2O (R00274, EC 1.11.1.9). Catalysed by glutathione peroxidase: BUM88_00755, BUM88_07715.
  Glutathione => Cys-Gly + L-Glutamate. Glutathione + H2O <=> Cys-Gly + L-Glutamate (R00494, EC 3.4.19.13). Catalysed by gamma-glutamyltranspeptidase / glutathione hydrolase: BUM88_04310.
  Cys-Gly => Glycine + L-Cysteine. Cys-Gly + H2O <=> L-Cysteine + Glycine (R00899, EC 3.4.11.1, 3.4.11.2, 3.4.13.-). Catalysed by leucyl aminopeptidase: BUM88_01055; aminopeptidase N: BUM88_11925; dipeptidase D: BUM88_13030.
  Glutathione + L-Amino acid => (5-L-Glutamyl)-L-amino acid + Cys-Gly. Glutathione + L-Amino acid <=> Cys-Gly + (5-L-Glutamyl)-L-amino acid (R01262, EC 2.3.2.2). Catalysed by gamma-glutamyltranspeptidase / glutathione hydrolase: BUM88_04310.
  RX + Glutathione => R-S-Glutathione. RX + Glutathione <=> Halide + R-S-Glutathione (R03522, EC 2.5.1.18). Catalysed by glutathione S-transferase: BUM88_05690, BUM88_05710, BUM88_12470, BUM88_00650, BUM88_19500, BUM88_01975, BUM88_07420, BUM88_11900, BUM88_07820, BUM88_16600, BUM88_06925.
  R-S-Glutathione => R-S-Cysteinylglycine + L-Glutamate. R-S-Glutathione + H2O <=> R-S-Cysteinylglycine + L-Glutamate (R03916, EC 2.3.2.2). Catalysed by gamma-glutamyltranspeptidase / glutathione hydrolase: BUM88_04310.
  R-S-Cysteinylglycine => S-Substituted L-cysteine + Glycine. R-S-Cysteinylglycine + H2O <=> S-Substituted L-cysteine + Glycine (R04951, EC 3.4.11.1, 3.4.11.2, 3.4.13.-). Catalysed by leucyl aminopeptidase: BUM88_01055; aminopeptidase N: BUM88_11925; dipeptidase D: BUM88_13030.
  NADP+ => NADPH. Isocitrate + NADP+ <=> 2-Oxoglutarate + CO2 + NADPH + H+ (R00267, EC 1.1.1.42). Catalysed by isocitrate dehydrogenase: BUM88_14550, BUM88_14560, BUM88_13885, BUM88_13895.

This pathway is Glutathione metabolism - Acinetobacter calcoaceticus.
KEGG pathway acal00480
Class: Metabolism > Metabolism of other amino acids

## Modules complete in this genome
  Glutathione biosynthesis, glutamate => glutathione (M00118)
